MapMan bin: Protein modification > lipidation > glycophosphatidylinositol (GPI) anchor addition > GPI pre-assembly > phosphoethanolamine transferase-II (PIG-F)
Species: Daucus carota
Database: MapMan bin assignment (PLAZA 5.0)
Identifier: 18.3.4.1.7
Parent bin: Protein modification > lipidation > glycophosphatidylinositol (GPI) anchor addition > GPI pre-assembly

Genes assigned to this bin (1):
- DCAR_025541
